AGORA2 Geobacillus stearothermophilus ATCC 7953: Tyrosine metabolism
Organism: Geobacillus stearothermophilus ATCC 7953
5 reactions and 11 genes.
Reactions are grouped by the subsystem they have in other AGORA2 strains.

reaction | equation | compartment | EC | gene rule | PMID
3, 4-Dihydroxyphenylethyleneglycol:NAD+ Oxidoreductase | 3,4-Dihydroxymandelaldehyde + proton + Nicotinamide adenine dinucleotide - reduced <=> 3,4-Dihydroxyphenylethyleneglycol + Nicotinamide adenine dinucleotide | cytoplasm | 1.1.1.1 | g.241233.CDS.1021 or g.241233.CDS.1992 or g.241233.CDS.2901 or g.241233.CDS.2717 or g.241233.CDS.32 or g.241233.CDS.2737 | -
4 carboxy 2 hydroxymuconate 6 semialdehyde dehydrogenase | 5-Carboxymethyl-2-hydroxymuconate semialdehyde + Water + Nicotinamide adenine dinucleotide => 5-Carboxymethyl-2-hydroxymuconate + 2 proton + Nicotinamide adenine dinucleotide - reduced | cytoplasm | 1.1.1.312 | g.241233.CDS.1355 | -
prephenate dehydrogenase | Nicotinamide adenine dinucleotide + Prephenate => 3-(4-hydroxyphenyl)pyruvate + Carbon dioxide + Nicotinamide adenine dinucleotide - reduced | cytoplasm | 1.3.1.12 | g.241233.CDS.389 | -
Tyrosine Transaminase | 2-Oxoglutarate + L-tyrosine <=> 3-(4-hydroxyphenyl)pyruvate + L-glutamate | cytoplasm | 2.6.1.1, 2.6.1.5, 2.6.1.57, 2.6.1.9 | g.241233.CDS.2591 or g.241233.CDS.231 or (g.241233.CDS.238 and g.241233.CDS.238) | -
PrephenateNADP+ oxidoreductase(decarboxylating) | Nicotinamide adenine dinucleotide phosphate + Prephenate => 3-(4-hydroxyphenyl)pyruvate + Carbon dioxide + Nicotinamide adenine dinucleotide phosphate - reduced | cytoplasm | 1.3.1.13 | g.241233.CDS.389 | -

Genes: g.241233.CDS.1021, g.241233.CDS.1992, g.241233.CDS.2901, g.241233.CDS.2717, g.241233.CDS.32, g.241233.CDS.2737, g.241233.CDS.1355, g.241233.CDS.389, g.241233.CDS.2591, g.241233.CDS.231, g.241233.CDS.238